Butanoate metabolism in Sporomusa termitida

Class: Lipid metabolism. Proteins placed by automatic annotation (unreviewed entries).

Member. Genes: SPTER_38600 (A0A517DYK4)
  butanoate + acetyl-CoA = butanoyl-CoA + acetate [RHEA:30071]
Other members. Genes: hbd_4 (SPTER_32470, A0A517DWU7), SPTER_47270 (A0A517E0W5), mmgB_2 (SPTER_49570, A0A517E1T5)
